Pentose and glucuronate interconversions in Enterococcus gallinarum ERR2221324
Subsystem of AGORA2 Enterococcus gallinarum ERR2221324, a genome-scale metabolic model of Enterococcus gallinarum ERR2221324, version 2.01. It holds 11 reactions and 16 genes.

reaction | equation | compartment | EC | gene rule | PMID
A5PISO: arabinose-5-phosphate isomerase | D-ribulose 5-phosphate(2-) <=> D-Arabinose 5-phosphate | cytosol | 5.3.1.13 | ERR2221324.contigs.RAST.CDS.180 | -
ABTOXy: L-arabinitol:NADP oxidoreductase | L-arabinitol + NADP+ <=> L-arabinose + H+ + NADPH | cytosol | 1.1.1.21 | ERR2221324.contigs.RAST.CDS.326 or ERR2221324.contigs.RAST.CDS.1249 or ERR2221324.contigs.RAST.CDS.1524 or ERR2221324.contigs.RAST.CDS.2632 | -
ARAI: L-arabinose isomerase | L-arabinose <=> L-Ribulose | cytosol | 5.3.1.4 | ERR2221324.contigs.RAST.CDS.2038 | -
GUI1: glucuronate isomerase (D-glucuronate) | D-glucuronate <=> D-Fructuronate | cytosol | 5.3.1.12 | ERR2221324.contigs.RAST.CDS.1565 or ERR2221324.contigs.RAST.CDS.1158 | -
MANAO: Mannonate oxidoreductase | D-Mannonate + NAD+ <=> D-Fructuronate + H+ + NADH | cytosol | 1.1.1.57 | ERR2221324.contigs.RAST.CDS.1564 | -
GUI2: glucuronate isomerase (D-galacturonate) | D-Galacturonate <=> D-Tagaturonate | cytosol | 5.3.1.12 | ERR2221324.contigs.RAST.CDS.1565 or ERR2221324.contigs.RAST.CDS.1158 | -
TAGURr: tagaturonate reductase | D-Altronate + NAD+ <=> H+ + NADH + D-Tagaturonate | cytosol | 1.1.1.58 | ERR2221324.contigs.RAST.CDS.1160 | -
MNNH: D-mannonate hydrolyase | D-Mannonate => 2-Dehydro-3-deoxy-D-gluconate + H2O | cytosol | 4.2.1.8 | ERR2221324.contigs.RAST.CDS.1563 or ERR2221324.contigs.RAST.CDS.3291 | -
DDGLK: 2-dehydro-3-deoxygluconokinase | 2-Dehydro-3-deoxy-D-gluconate + ATP => 2-Dehydro-3-deoxy-D-gluconate 6-phosphate + ADP + H+ | cytosol | 2.7.1.178, 2.7.1.45 | ERR2221324.contigs.RAST.CDS.1150 | -
RBP4E: L-ribulose-phosphate 4-epimerase | L-Ribulose 5-phosphate <=> D-xylulose 5-phosphate(2-) | cytosol | 5.1.3.4 | ERR2221324.contigs.RAST.CDS.2037 | -
XYLI1: xylose isomerase | aldehydo-D-xylose <=> D-xylulose | cytosol | 5.3.1.5 | ERR2221324.contigs.RAST.CDS.2042 or ERR2221324.contigs.RAST.CDS.3282 | -